A KEGG organism pathway
Organism: Pseudogemmobacter blasticus (Prokaryotes > Bacteria > Alphaproteobacteria > Pseudogemmobacter)
Genes are placed on KEGG's reference pathway by orthology. The organism may not use every step.

Reactions:
  Chloroacetaldehyde => Chloroacetic acid. Chloroacetaldehyde + NAD+ + H2O <=> Chloroacetic acid + NADH + H+ (R05286, EC 1.2.1.3). Catalysed by aldehyde dehydrogenase (NAD+): B6K69_00150, B6K69_09005, B6K69_13225, B6K69_16785.
  trans-3-Chloro-2-propene-1-ol => trans-3-Chloroallyl aldehyde. trans-3-Chloro-2-propene-1-ol + NAD+ <=> trans-3-Chloroallyl aldehyde + NADH + H+ (R05233, EC 1.1.1.1). Catalysed by S-(hydroxymethyl)glutathione dehydrogenase / alcohol dehydrogenase: B6K69_11315; alcohol dehydrogenase, propanol-preferring: B6K69_16350.
  trans-3-Chloroallyl aldehyde => trans-3-Chloroacrylic acid. trans-3-Chloroallyl aldehyde + H2O <=> trans-3-Chloroacrylic acid + 2 H+ (R05237, EC 1.2.1.3). Catalysed by aldehyde dehydrogenase (NAD+): B6K69_00150, B6K69_09005, B6K69_13225, B6K69_16785.
  cis-3-Chloro-2-propene-1-ol => cis-3-Chloroallyl aldehyde. cis-3-Chloro-2-propene-1-ol + NAD+ <=> cis-3-Chloroallyl aldehyde + NADH + H+ (R05234, EC 1.1.1.1). Catalysed by S-(hydroxymethyl)glutathione dehydrogenase / alcohol dehydrogenase: B6K69_11315; alcohol dehydrogenase, propanol-preferring: B6K69_16350.
  cis-3-Chloroallyl aldehyde => cis-3-Chloroacrylic acid. cis-3-Chloroallyl aldehyde + H2O <=> cis-3-Chloroacrylic acid + 2 H+ (R05238, EC 1.2.1.3). Catalysed by aldehyde dehydrogenase (NAD+): B6K69_00150, B6K69_09005, B6K69_13225, B6K69_16785.
  Acetylene => Ethylene. Acetylene + Reduced ferredoxin + 2 H+ + ATP + H2O <=> Ethylene + Oxidized ferredoxin + ADP + Orthophosphate (R05496, EC 1.18.6.1). Catalysed by nitrogenase molybdenum-iron protein alpha chain: B6K69_06260; nitrogenase iron protein NifH: B6K69_06265; nitrogenase molybdenum-iron protein beta chain: B6K69_06255.

Name of this pathway: Chloroalkane and chloroalkene degradation - Pseudogemmobacter blasticus
KEGG pathway rbl00625
Class: Metabolism > Xenobiotics biodegradation and metabolism
